One subsystem of Gut microbiome atlas model msp_0583, a genome-scale metabolic model of unclassified Fournierella (metagenomic species pangenome msp_0583): 7 reactions.
The model file names no subsystems; reactions are grouped by the subsystem or pathway that their identifiers have in BiGG, VMH, KEGG or MetaCyc, so a group may be only a fragment of its pathway.

- NADP + 5-10-Methylenetetrahydrofolate ⇌ NADPH + 5-10-Methenyltetrahydrofolate in the cytosol. 5,10-methylenetetrahydrofolate:NADP+ oxidoreductase (EC 1.5.1.5), no gene assigned.
- H2O + 5-10-Methenyltetrahydrofolate ⇌ H+ + 10-Formyltetrahydrofolate in the cytosol. 5,10-Methenyltetrahydrofolate 5-hydrolase(decyclizing) (EC 3.5.4.9, 6.3.4.3), no gene assigned.
- 10-Formyltetrahydrofolate + L-Methionyl-tRNA → H+ + Tetrahydrofolate + N-Formylmethionyl-tRNA in the cytosol. 10-Formyltetrahydrofolate:L-methionyl-tRNA N-formyltransferase (EC 2.1.2.9), no gene assigned.
- ATP + Formate + Tetrahydrofolate → ADP + Phosphate + 10-Formyltetrahydrofolate in the cytosol. Formate:tetrahydrofolate ligase (ADP-forming) (EC 3.5.4.9, 6.3.4.3), no gene assigned.
- 2 NAD + Tetrahydrofolate ⇌ 2 NADH + 2 H+ + Folate in the cytosol. 5,6,7,8-Tetrahydrofolate:NAD+ oxidoreductase (EC 1.5.1.3), no gene assigned.
- H2O + 5-10-Methenyltetrahydrofolate + GAR → 2 H+ + Tetrahydrofolate + N-Formyl-GAR in the cytosol. rxn03005 (EC 2.1.2.2), no gene assigned.
- NADH + H+ + 5-10-Methylenetetrahydrofolate → NAD + 5-Methyltetrahydrofolate in the cytosol. 5-methyltetrahydrofolate:NAD+ oxidoreductase (EC 1.5.1.20), no gene assigned.

Subsystem: One carbon pool by folate